Organism: Megasphaera elsdenii DSM 20460
Category: Metabolite Pathway / Metabolic
Propagated by homology from SMP0000810

Description:
L-alanine is an essential component of proteins and peptidoglycan. The latter also contains about three molecules of D-alanine for every L-alanine. Only about 10 percent of the total alanine synthesized flows into peptidoglycan.There are at least 3 ways to begin the biosynthesis of alanine. The first method for alanine biosynthesis begins with L-cysteine produced from L-cysteine biosynthesis pathway. L-cysteine reacts with an [L-cysteine desulfurase] L-cysteine persulfide through a cysteine desulfurase resulting in a release of [L-cysteine desulfurase] l-cysteine persulfide and L-alanine. The second method starts with pyruvic acid reacting with L-glutamic acid through a glutamate-pyruvate aminotransferase resulting in a oxoglutaric acid and L-alanine. The third method starts with L-glutamic acid interacting with Alpha-ketoisovaleric acid through a valine transaminase resulting in an oxoglutaric acid and L-valine. L-valine reacts with pyruvic acid through a valine-pyruvate aminotransferase resulting Alpha-ketoisovaleric acid and L-alanine. This first step of the pathway, which can be catalyzed by either of two racemases (biosynthetic or catabolic), also serves an essential role in biosynthesis because its product, D-alanine, is an essential component of cell wall peptidoglycan (murein). D-alanine is metabolized by an ATP driven D-alanine ligase A and B resulting in D-alanyl-D-alanine. This product is incorporated into the peptidoglycan biosynthesis. L-alanine is metabolized with alanine racemase, either catabolic or metabolic resulting in a D-alanine. This compound reacts with water and a quinone through a D-amino acid dehydrogenase resulting in Pyruvic acid, hydroquinone and ammonium, thus entering the central metabolism and thereby can serve as a total source of carbon and energy. The role of the dadX racemase is degradative and dadX racemase can be induced by alanine and is subject to catabolite repression.

Proteins:
D-alanine--D-alanine ligase; Aminotransferase; Cysteine desulfurase; Pyruvate dehydrogenase

Genes in the diagram:
MELS_1477, MELS_1409, MELS_0586, MELS_0605, MELS_1967, MELS_1476

Compounds and other labels in the diagram:
Adenosine diphosphate; Adenosine triphosphate; Ammonium; an [L-cysteine desulfurase] L-cysteine persulfide; D-Alanine; D-Alanyl-D-alanine; Hydroquinone; L-Alanine; L-Cysteine;  L-Glutamate; L-Glutamic acid; L-Valine; Oxoglutaric acid; Phosphate; Pyruvic acid; quinol; Quinone; Water; α-Ketoisovaleric acid

Reactions among these elements:
1. L-Cysteine + an [L-cysteine desulfurase] L-cysteine persulfide => an [L-cysteine desulfurase] L-cysteine persulfide + L-Alanine; catalyst: cysteine desulfurase

Pathway: L-Alanine Metabolism (SMP0492163)